L-proline biosynthesis in Erithacus rubecula

Class: Amino-acid biosynthesis. Proteins placed by automatic annotation (unreviewed entries).

Sub-pathway: L-glutamate 5-semialdehyde from L-glutamate
Step 2 of 2: glutamate-5-semialdehyde dehydrogenase (EC 1.2.1.41); glutamate 5-kinase (EC 2.7.2.11). Genes: Aldh18a1 (ERIRUB_R03915, A0A7K7GBF7)
  L-glutamate 5-semialdehyde + phosphate + NADP(+) = L-glutamyl 5-phosphate + NADPH + H(+) [RHEA:19541]
  L-glutamate + ATP = L-glutamyl 5-phosphate + ADP [RHEA:14877]

Sub-pathway: L-glutamate 5-semialdehyde from L-ornithine
Step 1 of 1: ornithine aminotransferase (EC 2.6.1.13). Genes: Oat (ERIRUB_R06485, A0A7K7G1S7)
  a 2-oxocarboxylate + L-ornithine = L-glutamate 5-semialdehyde + an L-alpha-amino acid [RHEA:13877]
  L-ornithine + 2-oxoglutarate = L-glutamate 5-semialdehyde + L-glutamate [RHEA:25160]

Sub-pathway: L-proline from L-glutamate 5-semialdehyde
Step 1 of 1: pyrroline-5-carboxylate reductase (EC 1.5.1.2). Genes: Pycr3 (ERIRUB_R05450, A0A7K7GP90)
  L-proline + NAD(+) = (S)-1-pyrroline-5-carboxylate + NADH + 2 H(+) [RHEA:14105]
  L-proline + NADP(+) = (S)-1-pyrroline-5-carboxylate + NADPH + 2 H(+) [RHEA:14109]
Step 1 of 1: pyrroline-5-carboxylate reductase (EC 1.5.1.2). Genes: Pycr2 (ERIRUB_R06235, A0A7K7GFB9)
  L-proline + NADP(+) = (S)-1-pyrroline-5-carboxylate + NADPH + 2 H(+) [RHEA:14109]
  L-proline + NAD(+) = (S)-1-pyrroline-5-carboxylate + NADH + 2 H(+) [RHEA:14105]
